Organism: Faecalibacillus intestinalis. Proteins placed by automatic annotation (unreviewed entries).

Sub-pathway: formate from pyruvate
Step 1 of 1: formate C-acetyltransferase (EC 2.3.1.54). Genes: pflB (C7U54_10155, A0A2T3FX49)
  formate + acetyl-CoA = pyruvate + CoA [RHEA:11844]

Pathway: pyruvate fermentation (fermentation) in Faecalibacillus intestinalis.
